Pathway: Lipoic acid metabolism - Ruegeria conchae
KEGG pathway rcon00785
Organism: Ruegeria conchae (Prokaryotes > Bacteria > Alphaproteobacteria > Ruegeria)
Genes are placed on KEGG's reference pathway by orthology. The organism may not use every step.
Class: Metabolism > Metabolism of cofactors and vitamins

Pyruvate oxidation, pyruvate => acetyl-CoA (module M00307, complete in this genome)
1) Pyruvate + Thiamin diphosphate => 2-(alpha-Hydroxyethyl)thiamine diphosphate. Pyruvate + Thiamin diphosphate <=> 2-(alpha-Hydroxyethyl)thiamine diphosphate + CO2 (R00014, EC 1.2.4.1). Catalysed by pyruvate dehydrogenase E1 component subunit alpha: pdhA (K3740_10420); pyruvate dehydrogenase E1 component subunit beta: K3740_10425.
2) 2-(alpha-Hydroxyethyl)thiamine diphosphate + Enzyme N6-(lipoyl)lysine <=> [Dihydrolipoyllysine-residue acetyltransferase] S-acetyldihydrolipoyllysine + Thiamin diphosphate (R03270, EC 1.2.4.1). Catalysed by pyruvate dehydrogenase E1 component subunit alpha: pdhA; pyruvate dehydrogenase E1 component subunit beta: K3740_10425.
3) [Dihydrolipoyllysine-residue acetyltransferase] S-acetyldihydrolipoyllysine => Acetyl-CoA + Enzyme N6-(dihydrolipoyl)lysine. Acetyl-CoA + Enzyme N6-(dihydrolipoyl)lysine <=> CoA + [Dihydrolipoyllysine-residue acetyltransferase] S-acetyldihydrolipoyllysine (R02569, EC 2.3.1.12). Catalysed by pyruvate dehydrogenase E2 component (dihydrolipoyllysine-residue acetyltransferase): K3740_10435.
* Alternative to steps 1-3: Pyruvate => Acetyl-CoA. Pyruvate + CoA + NAD+ <=> Acetyl-CoA + CO2 + NADH + H+ (R00209, EC 1.2.1.104). Catalysed by pyruvate dehydrogenase E1 component subunit alpha: pdhA; pyruvate dehydrogenase E1 component subunit beta: K3740_10425; dihydrolipoyl dehydrogenase: lpdA (K3740_01420), lpdA (K3740_10340), lpdA (K3740_19395); pyruvate dehydrogenase E2 component (dihydrolipoyllysine-residue acetyltransferase): K3740_10435.
4) Enzyme N6-(dihydrolipoyl)lysine <=> Enzyme N6-(lipoyl)lysine. Enzyme N6-(dihydrolipoyl)lysine + NAD+ <=> Enzyme N6-(lipoyl)lysine + NADH + H+ (R07618, EC 1.8.1.4). Catalysed by dihydrolipoyl dehydrogenase: lpdA.

Lipoic acid biosynthesis, plants and bacteria, octanoyl-ACP => dihydrolipoyl-E2/H (module M00881, complete in this genome)
1) Octanoyl-[acp] => [Lipoyl-carrier protein E2]-N6-octanoyl-L-lysine. Octanoyl-[acp] + Lipoyl-carrier protein E2 <=> [Lipoyl-carrier protein E2]-N6-octanoyl-L-lysine + Acyl-carrier protein (R12427, EC 2.3.1.181). Catalysed by lipoyl(octanoyl) transferase: lipB (K3740_06615).
2) [Lipoyl-carrier protein E2]-N6-octanoyl-L-lysine => Enzyme N6-(dihydrolipoyl)lysine. [Lipoyl-carrier protein E2]-N6-octanoyl-L-lysine + [Fe-S] cluster scaffold protein carrying a [4Fe-4S]2+ cluster + 2 S-Adenosyl-L-methionine + 2 Reduced [2Fe-2S] ferredoxin + 8 H+ <=> Enzyme N6-(dihydrolipoyl)lysine + [Fe-S] cluster scaffold protein + 2 Hydrogen sulfide + 4 Fe2+ + 2 L-Methionine + 2 5'-Deoxyadenosine + 2 Oxidized [2Fe-2S] ferredoxin (R12423, EC 2.8.1.8). Catalysed by lipoyl synthase: lipA (K3740_07495), lipA (K3740_19400).
3) From the substrate of step 1: Octanoyl-[acp] => [Glycine cleavage system H]-N6-octanoyl-L-lysine. Octanoyl-[acp] + Glycine cleavage system H <=> [Glycine cleavage system H]-N6-octanoyl-L-lysine + Acyl-carrier protein (R12428, EC 2.3.1.181). Catalysed by lipoyl(octanoyl) transferase: lipB.
4) [Glycine cleavage system H]-N6-octanoyl-L-lysine => Dihydrolipoylprotein. [Glycine cleavage system H]-N6-octanoyl-L-lysine + [Fe-S] cluster scaffold protein carrying a [4Fe-4S]2+ cluster + 2 S-Adenosyl-L-methionine + 2 Reduced [2Fe-2S] ferredoxin + 8 H+ <=> Dihydrolipoylprotein + [Fe-S] cluster scaffold protein + 2 Hydrogen sulfide + 4 Fe2+ + 2 L-Methionine + 2 5'-Deoxyadenosine + 2 Oxidized [2Fe-2S] ferredoxin (R12424, EC 2.8.1.8). Catalysed by lipoyl synthase: lipA.

Glycine cleavage system (module M00621, complete in this genome)
1) Glycine + Lipoylprotein <=> [Protein]-S8-aminomethyldihydrolipoyllysine + CO2 (R03425, EC 1.4.4.2). Catalysed by glycine cleavage system P protein (glycine dehydrogenase): gcvP (K3740_16320), gcvP (K3740_19425).
2) [Protein]-S8-aminomethyldihydrolipoyllysine + Tetrahydrofolate <=> Dihydrolipoylprotein + 5,10-Methylenetetrahydrofolate + Ammonia (R04125, EC 2.1.2.10). Catalysed by glycine cleavage system T protein (aminomethyltransferase): K3740_04945, K3740_08315, gcvT (K3740_16330), gcvT (K3740_19415).
3) Dihydrolipoylprotein <=> Lipoylprotein. Dihydrolipoylprotein + NAD+ <=> Lipoylprotein + NADH + H+ (R03815, EC 1.8.1.4). Catalysed by dihydrolipoyl dehydrogenase: lpdA.
4) From the substrate of step 2: Glycine + Tetrahydrofolate => Ammonia + 5,10-Methylenetetrahydrofolate. Glycine + Tetrahydrofolate + NAD+ <=> 5,10-Methylenetetrahydrofolate + Ammonia + CO2 + NADH + H+ (R01221, EC 1.4.1.27). Catalysed by glycine cleavage system P protein (glycine dehydrogenase): gcvP; dihydrolipoyl dehydrogenase: lpdA; glycine cleavage system T protein (aminomethyltransferase): K3740_04945, K3740_08315, gcvT; glycine cleavage system H protein: gcvH (K3740_16325), gcvH (K3740_19420).

Further reactions
* 2-Oxoglutarate + Thiamin diphosphate => 3-Carboxy-1-hydroxypropyl-ThPP. 2-Oxoglutarate + Thiamin diphosphate <=> 3-Carboxy-1-hydroxypropyl-ThPP + CO2 (R00621, EC 1.2.4.2). Catalysed by 2-oxoglutarate dehydrogenase E1 component: K3740_01435.
* 3-Carboxy-1-hydroxypropyl-ThPP + Enzyme N6-(lipoyl)lysine <=> [Dihydrolipoyllysine-residue succinyltransferase] S-succinyldihydrolipoyllysine + Thiamin diphosphate (R03316, EC 1.2.4.2). Catalysed by 2-oxoglutarate dehydrogenase E1 component: K3740_01435.
* Links Thiamin diphosphate + 3-Methyl-2-oxobutanoic acid and 2-Methyl-1-hydroxypropyl-ThPP. 3-Methyl-2-oxobutanoic acid + Thiamin diphosphate <=> 2-Methyl-1-hydroxypropyl-ThPP + CO2 (R07599, EC 1.2.4.4). Catalysed by 2-oxoisovalerate dehydrogenase E1 component: K3740_15270.
* Links 2-Methyl-1-hydroxypropyl-ThPP + Enzyme N6-(lipoyl)lysine and Thiamin diphosphate + [Dihydrolipoyllysine-residue (2-methylpropanoyl)transferase] S-(2-methylpropanoyl)dihydrolipoyllysine. 2-Methyl-1-hydroxypropyl-ThPP + Enzyme N6-(lipoyl)lysine <=> [Dihydrolipoyllysine-residue (2-methylpropanoyl)transferase] S-(2-methylpropanoyl)dihydrolipoyllysine + Thiamin diphosphate (R07600, EC 1.2.4.4). Catalysed by 2-oxoisovalerate dehydrogenase E1 component: K3740_15270.
* Links Thiamin diphosphate + 4-Methyl-2-oxopentanoate and 3-Methyl-1-hydroxybutyl-ThPP. 4-Methyl-2-oxopentanoate + Thiamin diphosphate <=> 3-Methyl-1-hydroxybutyl-ThPP + CO2 (R07601, EC 1.2.4.4). Catalysed by 2-oxoisovalerate dehydrogenase E1 component: K3740_15270.
* Links 3-Methyl-1-hydroxybutyl-ThPP + Enzyme N6-(lipoyl)lysine and Thiamin diphosphate + [Dihydrolipoyllysine-residue (2-methylpropanoyl)transferase] S-(3-methylbutanoyl)dihydrolipoyllysine. 3-Methyl-1-hydroxybutyl-ThPP + Enzyme N6-(lipoyl)lysine <=> [Dihydrolipoyllysine-residue (2-methylpropanoyl)transferase] S-(3-methylbutanoyl)dihydrolipoyllysine + Thiamin diphosphate (R07602, EC 1.2.4.4). Catalysed by 2-oxoisovalerate dehydrogenase E1 component: K3740_15270.
* Links Thiamin diphosphate + (S)-3-Methyl-2-oxopentanoic acid and 2-Methyl-1-hydroxybutyl-ThPP. (S)-3-Methyl-2-oxopentanoic acid + Thiamin diphosphate <=> 2-Methyl-1-hydroxybutyl-ThPP + CO2 (R07603, EC 1.2.4.4). Catalysed by 2-oxoisovalerate dehydrogenase E1 component: K3740_15270.
* Links 2-Methyl-1-hydroxybutyl-ThPP + Enzyme N6-(lipoyl)lysine and Thiamin diphosphate + [Dihydrolipoyllysine-residue (2-methylpropanoyl)transferase] S-(2-methylbutanoyl)dihydrolipoyllysine. 2-Methyl-1-hydroxybutyl-ThPP + Enzyme N6-(lipoyl)lysine <=> [Dihydrolipoyllysine-residue (2-methylpropanoyl)transferase] S-(2-methylbutanoyl)dihydrolipoyllysine + Thiamin diphosphate (R07604, EC 1.2.4.4). Catalysed by 2-oxoisovalerate dehydrogenase E1 component: K3740_15270.
* [Dihydrolipoyllysine-residue succinyltransferase] S-glutaryldihydrolipoyllysine => Enzyme N6-(dihydrolipoyl)lysine + Glutaryl-CoA. Glutaryl-CoA + Enzyme N6-(dihydrolipoyl)lysine <=> CoA + [Dihydrolipoyllysine-residue succinyltransferase] S-glutaryldihydrolipoyllysine (R02571, EC 2.3.1.61). Catalysed by 2-oxoglutarate dehydrogenase E2 component (dihydrolipoamide succinyltransferase): odhB (K3740_01430).
* [Dihydrolipoyllysine-residue succinyltransferase] S-succinyldihydrolipoyllysine => Succinyl-CoA + Enzyme N6-(dihydrolipoyl)lysine. Succinyl-CoA + Enzyme N6-(dihydrolipoyl)lysine <=> CoA + [Dihydrolipoyllysine-residue succinyltransferase] S-succinyldihydrolipoyllysine (R02570, EC 2.3.1.61). Catalysed by 2-oxoglutarate dehydrogenase E2 component (dihydrolipoamide succinyltransferase): odhB.

Modules complete in this genome
* Glycine cleavage system (M00621)
* Pyruvate oxidation, pyruvate => acetyl-CoA (M00307)
* Lipoic acid biosynthesis, plants and bacteria, octanoyl-ACP => dihydrolipoyl-E2/H (M00881)
